RNA biosynthesis > transcriptional regulation > AHL transcription factor superfamily > clade-B transcription factor (AHL)
Allium sativum, MapMan bin assignment (PLAZA 5.0)

Identifier: 15.5.8.2
Parent bin: RNA biosynthesis > transcriptional regulation > AHL transcription factor superfamily

Genes assigned to this bin (9):
Asa0G05561, Asa5G00991, Asa7G00888, Asa5G01007, Asa2G05465, Asa4G05697, Asa6G03015, Asa6G01227, Asa2G06400
